L-valine biosynthesis in Brumimicrobium oceani

Class: Amino-acid biosynthesis. Proteins placed by automatic annotation (unreviewed entries).

Sub-pathway: L-valine from pyruvate
Step 1 of 4: acetolactate synthase (EC 2.2.1.6). Genes: ilvN (DIT68_00120, A0A2U2XFX9), ilvB (DIT68_00125, A0A2U2XG42)
  2 pyruvate + H(+) = (2S)-2-acetolactate + CO2 [RHEA:25249]
Step 3 of 4: dihydroxy-acid dehydratase (EC 4.2.1.9). Genes: ilvD (DIT68_00130, A0A2U2XG75)
  (2R)-2,3-dihydroxy-3-methylbutanoate = 3-methyl-2-oxobutanoate + H2O [RHEA:24809]
  (2R,3R)-2,3-dihydroxy-3-methylpentanoate = (S)-3-methyl-2-oxopentanoate + H2O [RHEA:27694]
Step 4 of 4: branched-chain-amino-acid transaminase (EC 2.6.1.42). Genes: DIT68_14465 (A0A2U2X283)
  L-leucine + 2-oxoglutarate = 4-methyl-2-oxopentanoate + L-glutamate [RHEA:18321]
  L-valine + 2-oxoglutarate = 3-methyl-2-oxobutanoate + L-glutamate [RHEA:24813]
  L-isoleucine + 2-oxoglutarate = (S)-3-methyl-2-oxopentanoate + L-glutamate [RHEA:24801]
Step 4 of 4: branched-chain-amino-acid transaminase (EC 2.6.1.42). Genes: ilvE (DIT68_00135, A0A2U2XFY4)
  L-isoleucine + 2-oxoglutarate = (S)-3-methyl-2-oxopentanoate + L-glutamate [RHEA:24801]
  L-leucine + 2-oxoglutarate = 4-methyl-2-oxopentanoate + L-glutamate [RHEA:18321]
  L-valine + 2-oxoglutarate = 3-methyl-2-oxobutanoate + L-glutamate [RHEA:24813]

Not placed at a step:
Other members. Genes: ilvC (DIT68_00115, A0A2U2XFX7)
